2-deoxy-D-ribose 1-phosphate degradation in Angomonas deanei

Class: Carbohydrate degradation. Proteins placed by automatic annotation (unreviewed entries).

Sub-pathway: D-glyceraldehyde 3-phosphate and acetaldehyde from 2-deoxy-alpha-D-ribose 1-phosphate
Step 2 of 2: deoxyribose-phosphate aldolase (EC 4.1.2.4). Genes: ADEAN_000752400 (A0A7G2CJH9)
  2-deoxy-D-ribose 5-phosphate = D-glyceraldehyde 3-phosphate + acetaldehyde [RHEA:12821]
